Organism: Glycine max
Source: MapMan bin assignment (PLAZA 5.0)

Genes assigned to this bin (2):
- LOC100810730 (glutamate--tRNA ligase, chloroplastic/mitochondrial)
- LOC100787983 (glutamate--tRNA ligase, chloroplastic/mitochondrial)

MapMan bin: Coenzyme metabolism > tetrapyrrol biosynthesis > 5-aminolevulinic acid formation > glutamyl-tRNA synthetase (GluRS)
Identifier: 7.12.1.1
Parent bin: Coenzyme metabolism > tetrapyrrol biosynthesis > 5-aminolevulinic acid formation
